Organism: Oryza sativa Japonica Group
Source: MapMan bin assignment (MapMan store resource 541)

Head module (14):
LOC_Os09g27140, LOC4352909, LOC4332126, LOC4340496, LOC4333548, LOC4328559, LOC4333145, LOC4337847, LOC_Os02g49640, LOC4325800, LOC4328596, LOC4352784, LOC4345849, LOC9271345

Middle module (8):
LOC_Os11g05150, LOC4349407, LOC4342476, LOC4344610, LOC4347726, LOC4324477, LOC4337290, LOC4347648

Tail module (14):
LOC9270664, LOC4349300, LOC4334990, LOC4346616, LOC4346348, LOC4344305, LOC4351881, LOC4342710, LOC4330633, LOC4326197, LOC4349021, LOC4342767, LOC4345299, LOC4351882

Regulatory kinase module (5):
LOC4344116, LOC4349519, LOC9272663, LOC4338949, LOC4349313

Other components (6):
- LOC4338792
- LOC4344077
- LOC4346673
- LOC4351234 (ATP-dependent DNA helicase Q-like 2)
- LOC_Os01g17990
- LOC_Os03g24950

MapMan bin: RNA biosynthesis > RNA polymerase II-dependent transcription > transcription co-activation > MEDIATOR complex
Identifier: 15.3.4.4
Parent bin: RNA biosynthesis > RNA polymerase II-dependent transcription > transcription co-activation
Child terms with annotated genes: RNA biosynthesis > RNA polymerase II-dependent transcription > transcription co-activation > MEDIATOR complex > head module (14); RNA biosynthesis > RNA polymerase II-dependent transcription > transcription co-activation > MEDIATOR complex > middle module (8); RNA biosynthesis > RNA polymerase II-dependent transcription > transcription co-activation > MEDIATOR complex > tail module (14); RNA biosynthesis > RNA polymerase II-dependent transcription > transcription co-activation > MEDIATOR complex > regulatory kinase module (5); RNA biosynthesis > RNA polymerase II-dependent transcription > transcription co-activation > MEDIATOR complex > other components (6)
